GMP biosynthesis in Paenibacillus rhizophilus

Class: Purine metabolism. Proteins placed by automatic annotation (unreviewed entries).

Sub-pathway: GMP from XMP (L-Gln route)
Step 1 of 1: GMP synthase (glutamine-hydrolyzing) (EC 6.3.5.2). Genes: guaA (EH198_24200, A0A3N9NV41)
  XMP + L-glutamine + ATP + H2O = GMP + L-glutamate + AMP + diphosphate + 2 H(+) [RHEA:11680]
